Sulfur metabolism in Mesorhizobium loti NZP2037
Subsystem of AGORA2 Mesorhizobium loti NZP2037, a genome-scale metabolic model of Mesorhizobium loti NZP2037, version 2.01. It holds 6 reactions and 9 genes.
Reactions are grouped by the subsystem they have in other AGORA2 strains.

- Menaquinol 8 + Phosphoadenosine phosphosulfate => 2 H+ + Menaquinone 8 + adenosine 3,5-bismonophosphate(4-) + Sulfite in the cytoplasm. Adenosine phosphosulfate reductase (Menaquinol) (EC 1.8.4.8), encoded by 935546.3.4608_12.peg.
- 5 H+ + 3 NADPH + Sulfite => 3 H2O + Hydrogen sulfide + 3 NADP+ in the cytoplasm. sulfite reductase (NADPH2) (EC 1.8.1.2), encoded by 935546.3.4609_14.peg.
- ATP + GTP + H2O + sulfate => 5-adenylyl sulfate(2-) + GDP + phosphate + Diphosphate in the cytoplasm. Sulfate adenyltransferase (EC 2.7.7.4), encoded by A9174_RS28140 and A9174_RS28135.
- Reduced FMN + O2 + Taurine => Aminoacetaldehyde + FMN + H2O + H+ + Sulfite in the cytoplasm. FMN-dependent monooxygenase taurine, encoded by A9174_RS01450.
- H2O + Phosphoadenosine phosphosulfate + Reduced thioredoxin => AMP + 2 H+ + phosphate + Sulfite + Oxidized thioredoxin in the cytoplasm. AMP,sulfite:thioredoxin-disulfide oxidoreductase(adenosine-5-phosphosulfate-forming) (EC 1.8.4.10), encoded by A9174_RS08940 and A9174_RS08940.
- H+ + NADPH + Oxidized thioredoxin <=> NADP+ + Reduced thioredoxin in the cytoplasm. Thioredoxin reductase (EC 1.8.1.9), encoded by A9174_RS21805 or A9174_RS11980 or A9174_RS00780.